EMBL GEMs Bradyrhizobium erythrophlei GAS401: Transport, Outer Membrane Porin
Organism: Bradyrhizobium erythrophlei GAS401
101 reactions and 3 genes.
The model file names no subsystems; reactions are grouped by the subsystem or pathway that their identifiers have in BiGG, VMH, KEGG or MetaCyc, so a group may be only a fragment of its pathway.

- 3 Hydroxyphenylacetic acid [extracellular space] <=> 3 Hydroxyphenylacetic acid [periplasm]. 3 hydroxyphenylacetic acid transport via diffusion extracellular to periplasm, encoded by WP_072818113.1.
- L-alanine-D-glutamate-meso-2,6-diaminoheptanedioate [extracellular space] <=> L-alanine-D-glutamate-meso-2,6-diaminoheptanedioate [periplasm]. LalaDgluMdap (tripeptide) transport via diffusion (extracellular to periplasm), no gene assigned.
- L-alanine-D-glutamate-meso-2,6-diaminoheptanedioate-D-alanine [extracellular space] <=> L-alanine-D-glutamate-meso-2,6-diaminoheptanedioate-D-alanine [periplasm]. LalaDgluMdapDala (pentapeptide) transport via diffusion (extracellular to periplasm), no gene assigned.
- Acetate [extracellular space] <=> Acetate [periplasm]. Acetate transport via diffusion (extracellular to periplasm), encoded by WP_072817927.1.
- 2-Oxoglutarate [extracellular space] <=> 2-Oxoglutarate [periplasm]. Alpha-ketoglutarate transport via diffusion (extracellular to periplasm), no gene assigned.
- Allantoin [extracellular space] <=> Allantoin [periplasm]. Allantoin transport via diffusion (extracellular to periplasm), no gene assigned.
- AMP [extracellular space] <=> AMP [periplasm]. AMP transport via diffusion (extracellular to periplasm), no gene assigned.
- L-Arginine [extracellular space] <=> L-Arginine [periplasm]. L-arginine transport via diffusion (extracellular to periplasm), no gene assigned.
- Arsenite [extracellular space] <=> Arsenite [periplasm]. Arsenite transport via diffusion (extracellular to periplasm), no gene assigned.
- L-Aspartate [extracellular space] <=> L-Aspartate [periplasm]. L-aspartate transport via diffusion (extracellular to periplasm), no gene assigned.
- Butanesulfonate [extracellular space] <=> Butanesulfonate [periplasm]. Butanesulfonate transport via diffusion (extracellular to periplasm), encoded by WP_072817927.1.
- Butyrate (n-C4:0) [extracellular space] <=> Butyrate (n-C4:0) [periplasm]. Butyrate transport via diffusion (extracellular to periplasm), encoded by WP_072817927.1.
- Calcium [extracellular space] <=> Calcium [periplasm]. Calcium (Ca+2) transport via diffusion (extracellular to periplasm) (EC 3.6.3.8), encoded by WP_072817927.1.
- Cadmium [extracellular space] <=> Cadmium [periplasm]. Cadmium (Cd+2) transport via diffusion (extracellular to periplasm), encoded by WP_072817927.1.
- Citrate [extracellular space] <=> Citrate [periplasm]. Citrate transport via diffusion (extracellular to periplasm), no gene assigned.
- Chloride [extracellular space] <=> Chloride [periplasm]. Chloride (Cl-1) transport via diffusion (extracellular to periplasm), encoded by WP_072817927.1.
- CMP [extracellular space] <=> CMP [periplasm]. CMP transport via diffusion (extracellular to periplasm), no gene assigned.
- CO2 [extracellular space] <=> CO2 [periplasm]. CO2 transport via diffusion (extracellular to periplasm), encoded by WP_072817927.1.
- Co2+ [extracellular space] <=> Co2+ [periplasm]. Cobalt (Co+2) transport via diffusion (extracellular to periplasm), encoded by WP_072817927.1.
- Cu2+ [extracellular space] <=> Cu2+ [periplasm]. Copper (Cu+2) transport via diffusion (extracellular to periplasm), encoded by WP_072817927.1.
- Cytidine [extracellular space] <=> Cytidine [periplasm]. Cytidine transport via diffusion (extracellular to periplasm), no gene assigned.
- DAMP [extracellular space] <=> DAMP [periplasm]. DAMP transport via diffusion (extracellular to periplasm), no gene assigned.
- D Arabinose [extracellular space] <=> D Arabinose [periplasm]. D-arabinose transport via diffusion (extracellular to periplasm), encoded by WP_072818113.1.
- Decanoate (n-C10:0) [extracellular space] <=> Decanoate (n-C10:0) [periplasm]. Decanoate transport via diffusion (extracellular to periplasm), no gene assigned.
- DCMP [extracellular space] <=> DCMP [periplasm]. DCMP transport via diffusion (extracellular to periplasm), no gene assigned.
- DGMP [extracellular space] <=> DGMP [periplasm]. DGMP transport via diffusion (extracellular to periplasm), no gene assigned.
- Deoxyguanosine [extracellular space] <=> Deoxyguanosine [periplasm]. Deoxyguanosine transport via diffusion (extracellular to periplasm), no gene assigned.
- D-Lactate [extracellular space] <=> D-Lactate [periplasm]. D-lactate transport via diffusion (extracellular to periplasm), no gene assigned.
- DTMP [extracellular space] <=> DTMP [periplasm]. DTMP transport via diffusion (extracellular to periplasm), no gene assigned.
- Ethanesulfonate [extracellular space] <=> Ethanesulfonate [periplasm]. Ethanesulfonate transport via diffusion (extracellular to periplasm), encoded by WP_072817927.1.
- Ethanol [extracellular space] <=> Ethanol [periplasm]. Ethanol transport via diffusion (extracellular to periplasm), encoded by WP_072817927.1.
- Fe2+ [extracellular space] <=> Fe2+ [periplasm]. Iron (II) transport via diffusion (extracellular to periplasm), encoded by WP_072817927.1.
- Fe3+ [extracellular space] <=> Fe3+ [periplasm]. Iron (III) transport via diffusion (extracellular to periplasm), encoded by WP_072817927.1.
- Formate [extracellular space] <=> Formate [periplasm]. Formate transport via diffusion (extracellular to periplasm), encoded by WP_072817927.1.
- D-Fructose [extracellular space] <=> D-Fructose [periplasm]. D-fructose transport via diffusion (extracellular to periplasm), no gene assigned.
- Fumarate [extracellular space] <=> Fumarate [periplasm]. Fumarate transport via diffusion (extracellular to periplasm), no gene assigned.
- Glycerophosphoglycerol [extracellular space] <=> Glycerophosphoglycerol [periplasm]. Glycerophoglycerol transport via diffusion (extracellular to periplasm), no gene assigned.
- D-Galactarate [extracellular space] <=> D-Galactarate [periplasm]. D-galactarte transport via diffusion (extracellular to periplasm), no gene assigned.
- D-Glucarate [extracellular space] <=> D-Glucarate [periplasm]. D-glucarate transport via diffusion (extracellular to periplasm), no gene assigned.
- D-Glucose [extracellular space] <=> D-Glucose [periplasm]. Glucose transport via diffusion (extracellular to periplasm), no gene assigned.
- D-Glucuronate [extracellular space] <=> D-Glucuronate [periplasm]. D-glucuronat transport via diffusion (extracellular to periplasm), encoded by WP_072817927.1.
- Glycine betaine [extracellular space] <=> Glycine betaine [periplasm]. Glycine betaine transport via diffusion (extracellular to periplasm), no gene assigned.
- (R)-Glycerate [extracellular space] <=> (R)-Glycerate [periplasm]. D-glycerate transport via diffusion (extracellular to periplasm), no gene assigned.
- Glycerol [extracellular space] <=> Glycerol [periplasm]. Glycerol transport via diffusion (extracellular to periplasm), encoded by WP_072817927.1.
- Glycine [extracellular space] <=> Glycine [periplasm]. Glycine transport via diffusion (extracellular to periplasm), no gene assigned.
- GMP [extracellular space] <=> GMP [periplasm]. GMP transport via diffusion (extracellular to periplasm), no gene assigned.
- Guanosine [extracellular space] <=> Guanosine [periplasm]. Guanosine transport via diffusion (extracellular to periplasm), no gene assigned.
- Reduced glutathione [extracellular space] <=> Reduced glutathione [periplasm]. Glutathione transport via diffusion (extracellular to periplasm), no gene assigned.
- H2O [extracellular space] <=> H2O [periplasm]. H2O transport via diffusion (extracellular to periplasm), encoded by WP_072817458.1 or WP_072817927.1 (can also be spontaneous).
- Hydrogen sulfide [extracellular space] <=> Hydrogen sulfide [periplasm]. H2s transport via diffusion (extracellular to periplasm), no gene assigned.
- H2 [extracellular space] <=> H2 [periplasm]. Hydrogen transport via diffusion (extracellular to periplasm), encoded by WP_072817927.1.
- L-Histidine [extracellular space] <=> L-Histidine [periplasm]. L-histidine transport via diffusion (extracellular to periplasm), no gene assigned.
- H+ [extracellular space] <=> H+ [periplasm]. Proton transport via diffusion (extracellular to periplasm), encoded by WP_072817927.1.
- Hexanoate (n-C6:0) [extracellular space] <=> Hexanoate (n-C6:0) [periplasm]. Hexanoate transport via diffusion (extracellular to periplasm), no gene assigned.
- Hypoxanthine [extracellular space] <=> Hypoxanthine [periplasm]. Hypoxanthine transport via diffusion (extracellular to periplasm), encoded by WP_072817927.1.
- Isocitrate [extracellular space] <=> Isocitrate [periplasm]. Citrate transport via diffusion extracellular to periplasm, no gene assigned.
- L-Isoleucine [extracellular space] <=> L-Isoleucine [periplasm]. L-isoleucine transport via diffusion (extracellular to periplasm), encoded by WP_072817927.1.
- IMP [extracellular space] <=> IMP [periplasm]. IMP transport via diffusion (extracellular to periplasm), no gene assigned.
- Isethionic acid [extracellular space] <=> Isethionic acid [periplasm]. Isethionate transport via diffusion (extracellular to periplasm), encoded by WP_072817927.1.
- Potassium [extracellular space] <=> Potassium [periplasm]. Potassium transport via diffusion (extracellular to periplasm), encoded by WP_072817927.1.
- L-Leucine [extracellular space] <=> L-Leucine [periplasm]. L-leucine transport via diffusion (extracellular to periplasm), encoded by WP_072817927.1.
- L-Lactate [extracellular space] <=> L-Lactate [periplasm]. L-lactate transport via diffusion (extracellular to periplasm), no gene assigned.
- L-Lysine [extracellular space] <=> L-Lysine [periplasm]. L-lysine transport via diffusion (extracellular to periplasm), encoded by WP_072817927.1.
- D-Malate [extracellular space] <=> D-Malate [periplasm]. D-Malate transport via diffusion (extracellular to periplasm), no gene assigned.
- L-Malate [extracellular space] <=> L-Malate [periplasm]. Malate transport via diffusion (extracellular to periplasm), no gene assigned.
- Methanol [extracellular space] <=> Methanol [periplasm]. Methanol transport via diffusion (extracellular to periplasm), encoded by WP_072817927.1.
- L-Methionine [extracellular space] <=> L-Methionine [periplasm]. L-methionine transport via diffusion (extracellular to periplasm), no gene assigned.
- Magnesium [extracellular space] <=> Magnesium [periplasm]. Magnesium (Mg+2) transport via diffusion (extracellular to periplasm), encoded by WP_072817927.1.
- Mn2+ [extracellular space] <=> Mn2+ [periplasm]. Manganese (Mn+2) transport via diffusion (extracellular to periplasm), encoded by WP_072817927.1.
- Molybdate [extracellular space] <=> Molybdate [periplasm]. Molybdate transport via diffusion (extracellular to periplasm), encoded by WP_072817927.1.
- Methanesulfonate [extracellular space] <=> Methanesulfonate [periplasm]. Methanesulfonate transport via diffusion (extracellular to periplasm), encoded by WP_072817927.1.
- Sodium [extracellular space] <=> Sodium [periplasm]. Sodium transport via diffusion (extracellular to periplasm), encoded by WP_072817927.1.
- Ammonium [extracellular space] <=> Ammonium [periplasm]. Ammonia transport via diffusion (extracellular to periplasm), encoded by WP_072817927.1 (can also be spontaneous).
- Nickel [extracellular space] <=> Nickel [periplasm]. Nickel transport via diffusion (extracellular to periplasm), encoded by WP_072817927.1.
- Nitrite [extracellular space] <=> Nitrite [periplasm]. Nitrite transport via diffusion (extracellular to periplasm), encoded by WP_072817927.1.
- Nitrate [extracellular space] <=> Nitrate [periplasm]. Nitrate transport via diffusion (extracellular to periplasm), encoded by WP_072817927.1.
- Oxaloacetate [extracellular space] <=> Oxaloacetate [periplasm]. Oxaloacetate transport via diffusion extracellular to periplasm (EC 5.3.2.2), no gene assigned.
- Octanoate (n-C8:0) [extracellular space] <=> Octanoate (n-C8:0) [periplasm]. Octanoate transport via diffusion (extracellular to periplasm), no gene assigned.
- Ornithine [extracellular space] <=> Ornithine [periplasm]. Ornithine transport via diffusion (extracellular to periplasm), no gene assigned.
- Orotate [extracellular space] <=> Orotate [periplasm]. Orotate transport via diffusion (extracellular to periplasm), no gene assigned.
- Phosphate [extracellular space] <=> Phosphate [periplasm]. Phosphate transport via diffusion (extracellular to periplasm), encoded by WP_072817927.1.
- Propionate (n-C3:0) [extracellular space] <=> Propionate (n-C3:0) [periplasm]. Propionate transport via diffusion, encoded by WP_072817927.1.
- Phenylpropanoate [extracellular space] <=> Phenylpropanoate [periplasm]. 3-phenylpropionate transport via diffusion (extracellular to periplasm), no gene assigned.
- L-Prolinylglycine [extracellular space] <=> L-Prolinylglycine [periplasm]. L-Prolinylglycine transport via diffusion (extracellular to periplasm), no gene assigned.
- Putrescine [extracellular space] <=> Putrescine [periplasm]. Putrescine transport via diffusion (extracellular to periplasm), no gene assigned.
- Pyruvate [extracellular space] <=> Pyruvate [periplasm]. Pyruvate transport via diffusion (extracellular to periplasm), encoded by WP_072817927.1.
- D-Ribose [extracellular space] <=> D-Ribose [periplasm]. Ribose transport via diffusion (extracellular to periplasm), no gene assigned.
- Shikimate [extracellular space] <=> Shikimate [periplasm]. Shikimate transport via diffusion (extracellular to periplasm), no gene assigned.
- Sulfite [extracellular space] <=> Sulfite [periplasm]. Sulfite transport via diffusion (extracellular to periplasm), encoded by WP_072817927.1.
- Sulfate [extracellular space] <=> Sulfate [periplasm]. Sulfate transport via diffusion (extracellular to periplasm), encoded by WP_072817927.1.
- Sulfoacetate [extracellular space] <=> Sulfoacetate [periplasm]. Sulfoaceate transport via diffusion (extracellular to periplasm), encoded by WP_072817927.1.
- D-tartrate [extracellular space] <=> D-tartrate [periplasm]. D-tartrate transport via diffusion (extracellular to periplasm), no gene assigned.
- Taurine [extracellular space] <=> Taurine [periplasm]. Taurine transport via diffusion (extracellular to periplasm), encoded by WP_072817927.1.
- Thymidine [extracellular space] <=> Thymidine [periplasm]. Thymidine transport via diffusion (extracellular to periplasm), no gene assigned.
- L-Threonine [extracellular space] <=> L-Threonine [periplasm]. L-threonine transport via diffusion (extracellular to periplasm), no gene assigned.
- UMP [extracellular space] <=> UMP [periplasm]. UMP transport via diffusion (extracellular to periplasm), no gene assigned.
- L-Valine [extracellular space] <=> L-Valine [periplasm]. L-valine transport via diffusion (extracellular to periplasm), encoded by WP_072817927.1.
- Xanthosine 5'-phosphate [extracellular space] <=> Xanthosine 5'-phosphate [periplasm]. XMP transport via diffusion (extracellular to periplasm), no gene assigned.
- Xanthosine [extracellular space] <=> Xanthosine [periplasm]. Xanthosine transport via diffusion (extracellular to periplasm), no gene assigned.
- D-Xylose [extracellular space] <=> D-Xylose [periplasm]. D-xylose transport via diffusion (extracellular to periplasm), no gene assigned.
- Zinc [extracellular space] <=> Zinc [periplasm]. Zinc (Zn+2) transport via diffusion (extracellular to periplasm), encoded by WP_072817927.1.

Genes: WP_072818113.1, WP_072817927.1, WP_072817458.1